A KEGG organism pathway
Organism: Antarctobacter heliothermus (Prokaryotes > Bacteria > Alphaproteobacteria > Antarctobacter)
The steps and any description are KEGG's general ones. This genome's genes are matched to them by orthology.

Reaction sequence 1 (genes listed for only part of it)
(1) Malonyl-[acyl-carrier protein] => Malonyl-[acp] methyl ester. Reaction R09543. No gene is listed for this step.
(2) Malonyl-[acp] methyl ester => 3-Ketoglutaryl-[acp] methyl ester. Malonyl-[acp] methyl ester + Malonyl-[acyl-carrier protein] <=> 3-Ketoglutaryl-[acp] methyl ester + CO2 + Acyl-carrier protein (R10115, EC 2.3.1.179, 2.3.1.41). Catalysed by 3-oxoacyl-[acyl-carrier-protein] synthase I: fabB (ANTHELSMS3_01870); 3-oxoacyl-[acyl-carrier-protein] synthase II: ANTHELSMS3_02933.
(3) 3-Ketoglutaryl-[acp] methyl ester => 3-Hydroxyglutaryl-[acp] methyl ester. 3-Ketoglutaryl-[acp] methyl ester + NADPH + H+ <=> 3-Hydroxyglutaryl-[acp] methyl ester + NADP+ (R10116, EC 1.1.1.100). Catalysed by 3-oxoacyl-[acyl-carrier protein] reductase: ANTHELSMS3_02862, ANTHELSMS3_00522, ANTHELSMS3_02990, ANTHELSMS3_00745, ANTHELSMS3_04923, ANTHELSMS3_01916, ANTHELSMS3_04608, ANTHELSMS3_01346.
(4) 3-Hydroxyglutaryl-[acp] methyl ester => Enoylglutaryl-[acp] methyl ester. 3-Hydroxyglutaryl-[acp] methyl ester <=> Enoylglutaryl-[acp] methyl ester + H2O (R10117, EC 4.2.1.59). Catalysed by 3-hydroxyacyl-[acyl-carrier-protein] dehydratase: fabZ (ANTHELSMS3_03607).
(5) Enoylglutaryl-[acp] methyl ester => Glutaryl-[acp] methyl ester. Enoylglutaryl-[acp] methyl ester + NADPH + H+ <=> Glutaryl-[acp] methyl ester + NADP+ (R10118, EC 1.3.1.10). Catalysed by enoyl-[acyl-carrier protein] reductase I: ANTHELSMS3_03356, ANTHELSMS3_01871.
(6) Glutaryl-[acp] methyl ester => 3-Ketopimeloyl-[acp] methyl ester. Glutaryl-[acp] methyl ester + Malonyl-[acyl-carrier protein] <=> 3-Ketopimeloyl-[acp] methyl ester + CO2 + Acyl-carrier protein (R10119, EC 2.3.1.179, 2.3.1.41). Catalysed by 3-oxoacyl-[acyl-carrier-protein] synthase I: fabB; 3-oxoacyl-[acyl-carrier-protein] synthase II: ANTHELSMS3_02933.
(7) 3-Ketopimeloyl-[acp] methyl ester => 3-Hydroxypimeloyl-[acp] methyl ester. 3-Ketopimeloyl-[acp] methyl ester + NADPH + H+ <=> 3-Hydroxypimeloyl-[acp] methyl ester + NADP+ (R10120, EC 1.1.1.100). Catalysed by 3-oxoacyl-[acyl-carrier protein] reductase: ANTHELSMS3_02862, ANTHELSMS3_00522, ANTHELSMS3_02990, ANTHELSMS3_00745, ANTHELSMS3_04923, ANTHELSMS3_01916, ANTHELSMS3_04608, ANTHELSMS3_01346.
(8) 3-Hydroxypimeloyl-[acp] methyl ester => Enoylpimeloyl-[acp] methyl ester. 3-Hydroxypimeloyl-[acp] methyl ester <=> Enoylpimeloyl-[acp] methyl ester + H2O (R10121, EC 4.2.1.59). Catalysed by 3-hydroxyacyl-[acyl-carrier-protein] dehydratase: fabZ.
(9) Enoylpimeloyl-[acp] methyl ester => Pimeloyl-[acyl-carrier protein] methyl ester. Enoylpimeloyl-[acp] methyl ester + NADPH + H+ <=> Pimeloyl-[acyl-carrier protein] methyl ester + NADP+ (R10122, EC 1.3.1.10). Catalysed by enoyl-[acyl-carrier protein] reductase I: ANTHELSMS3_03356, ANTHELSMS3_01871.
(10) Pimeloyl-[acyl-carrier protein] methyl ester => Pimeloyl-[acyl-carrier protein]. Reaction R09725. No gene is listed for this step.

Further reactions
Biotin => Biotinyl-5'-AMP. ATP + Biotin <=> Diphosphate + Biotinyl-5'-AMP (R01074, EC 6.3.4.15). Catalysed by BirA family transcriptional regulator, biotin operon repressor / biotin---[acetyl-CoA-carboxylase] ligase: birA (ANTHELSMS3_03105), ANTHELSMS3_03750.
Biotinyl-5'-AMP => Holo-[carboxylase]. Biotinyl-5'-AMP + Apo-[carboxylase] <=> AMP + Holo-[carboxylase] (R05145, EC 6.3.4.15). Catalysed by BirA family transcriptional regulator, biotin operon repressor / biotin---[acetyl-CoA-carboxylase] ligase: birA, ANTHELSMS3_03750.

Name of this pathway: Biotin metabolism - Antarctobacter heliothermus
KEGG pathway aht00780
Class: Metabolism > Metabolism of cofactors and vitamins
